Organism: Paramagnetospirillum caucaseum. Proteins placed by automatic annotation (unreviewed entries).

Sub-pathway: UDP-N-acetyl-alpha-D-glucosamine from N-acetyl-alpha-D-glucosamine 1-phosphate
Step 1 of 1: UDP-N-acetylglucosamine diphosphorylase (EC 2.7.7.23); glucosamine-1-phosphate N-acetyltransferase (EC 2.3.1.157). Genes: glmU (H261_12539, M3AAP3)
  N-acetyl-alpha-D-glucosamine 1-phosphate + UTP + H(+) = UDP-N-acetyl-alpha-D-glucosamine + diphosphate [RHEA:13509]
  alpha-D-glucosamine 1-phosphate + acetyl-CoA = N-acetyl-alpha-D-glucosamine 1-phosphate + CoA + H(+) [RHEA:13725]

Pathway: UDP-N-acetyl-alpha-D-glucosamine biosynthesis (nucleotide-sugar biosynthesis) in Paramagnetospirillum caucaseum.
